L-methionine biosynthesis via de novo pathway in Kangsaoukella pontilimi

Class: Amino-acid biosynthesis. Proteins placed by automatic annotation (unreviewed entries).

Sub-pathway: L-homocysteine from O-succinyl-L-homoserine
Step 1 of 1. Genes: metZ (GQ651_02390, A0A7C9IEJ8)
  O-succinyl-L-homoserine + hydrogen sulfide = L-homocysteine + succinate [RHEA:27826]

Sub-pathway: L-homoserine from L-aspartate
Step 1 of 3: aspartate kinase (EC 2.7.2.4). Genes: GQ651_00960 (A0A7C9IQJ4)
  L-aspartate + ATP = 4-phospho-L-aspartate + ADP [RHEA:23776]
Step 2 of 3: aspartate-semialdehyde dehydrogenase (EC 1.2.1.11). Genes: asd (GQ651_16205, A0A7C9IQL6)
  L-aspartate 4-semialdehyde + phosphate + NADP(+) = 4-phospho-L-aspartate + NADPH + H(+) [RHEA:24284]

Sub-pathway: O-acetyl-L-homoserine from L-homoserine
Step 1 of 1: homoserine O-acetyltransferase (EC 2.3.1.31). Genes: metAA (GQ651_04505, A0A7C9MUR8)
  L-homoserine + acetyl-CoA = O-acetyl-L-homoserine + CoA [RHEA:13701]

Not placed at a step:
Other members. Genes: GQ651_09105 (A0A7C9IHX4)
